One subsystem of 33028.46 (emmamglass/ProbioticsAndWomensHealth), a genome-scale metabolic model of Staphylococcus saccharolyticus: 6 reactions and 6 genes.
The model file names no subsystems; reactions are grouped by the subsystem or pathway that their identifiers have in BiGG, VMH, KEGG or MetaCyc, so a group may be only a fragment of its pathway.
Identifiers like scap:AYP1020_1631 are KEGG genes, often of other species, which seem to stand in for this genome's matching genes.

1. (R,R)-Butane-2,3-diol:NAD+ oxidoreductase, EC 1.1.1.4
   BDOH + NAD <=> NADH + ACTN + H+  (cytosol)
   Genes: scap:AYP1020_1631 or seps:DP17_1157 or ser:SERP2379

2. Acetoin:NAD+ oxidoreductase, EC 1.1.1.-, 1.1.1.304, 1.1.1.5
   ACTN + NAD <=> DTYL + NADH + H+  (cytosol)
   Genes: seps:DP17_1157 or swa:A284_02130 or ser:SERP2379

3. (R)-Acetoin:NAD+ oxidoreductase, EC 1.1.1.303
   (-)-acetoin + NAD <=> DTYL + NADH + H+  (cytosol)
   Genes: scap:AYP1020_1631 or seps:DP17_1157 or ser:SERP2379

4. (S,S)-Butane-2,3-diol:NAD+ oxidoreductase, EC 1.1.1.76
   (S,S)-2,3-Butanediol + NAD <=> NADH + H+ + ACTN  (cytosol)
   Genes: seps:DP17_1157 or swa:A284_02130 or ser:SERP2379

5. (S)-2-Hydroxy-2-Methyl-3-Oxobutanoate Carboxy-Lyase, EC 4.1.1.5
   (2S)-2-hydroxy-2-methyl-3-oxobutanoate + H+ => CO2 + (-)-acetoin  (cytosol)
   Genes: seps:DP17_1082

6. butanal dehydrogenase, EC 1.2.1.10, 1.2.1.57, 1.2.1.87
   Butanal + NAD + CoA <=> NADH + H+ + Butyryl-CoA  (cytosol)
   Genes: sep:SE0506

Genes: scap:AYP1020_1631, seps:DP17_1157, ser:SERP2379, swa:A284_02130, seps:DP17_1082, sep:SE0506

Subsystem: Butanoate metabolism